Molybdopterin biosynthesis in Methylorubrum extorquens AM1

Genome GCF_000022685.1 (Alphaproteobacteria); 12 of 12 orthologous groups present.

- ModA, ABC-type molybdate transport system, periplasmic component (COG0725): MEXAM1_RS12170 (WP_012752914.1, 335 aa), MEXAM1_RS23280 (WP_003601833.1, 269 aa)
- ModB, ABC-type molybdate transport system, permease component (COG4149): MEXAM1_RS18360 (WP_003605772.1, 241 aa)
- ModC, ABC-type molybdate transport system, ATPase component (COG4148): MEXAM1_RS18380 (WP_012753431.1, 364 aa)
- MoaA, GTP 3',8-cyclase MoaA (COG2896; EC 4.1.99.22): MEXAM1_RS13375 (WP_012753092.1, 344 aa)
  GTP + AH2 + S-adenosyl-L-methionine = (8S)-3',8-cyclo-7,8-dihydroguanosine 5'-triphosphate + 5'-deoxyadenosine + L-methionine + A + H(+)
- MoaC, Molybdenum cofactor biosynthesis enzyme MoaC (COG0315; EC 4.6.1.17): MEXAM1_RS24255 (WP_003607429.1, 161 aa)
  (8S)-3',8-cyclo-7,8-dihydroguanosine 5'-triphosphate = cyclic pyranopterin phosphate + diphosphate
- MoaE, Molybdopterin synthase catalytic subunit MoaE (COG0314; EC 2.8.1.12): MEXAM1_RS06695 (WP_003597736.1, 150 aa)
  2 [molybdopterin-synthase sulfur-carrier protein]-C-terminal-Gly-aminoethanethioate + cyclic pyranopterin phosphate + H2O = molybdopterin + 2 [molybdopterin-synthase sulfur-carrier protein]-C-terminal Gly-Gly + 2 H(+)
- MoaD, Molybdopterin synthase sulfur carrier subunit MoaD (COG1977; EC 2.8.1.12): MEXAM1_RS14525 (WP_012753182.1, 83 aa)
  2 [molybdopterin-synthase sulfur-carrier protein]-C-terminal-Gly-aminoethanethioate + cyclic pyranopterin phosphate + H2O = molybdopterin + 2 [molybdopterin-synthase sulfur-carrier protein]-C-terminal Gly-Gly + 2 H(+)
- MobA, Molybdopterin-guanine dinucleotide biosynthesis protein A (COG0746; EC 2.7.7.77): MEXAM1_RS23735 (WP_015857574.1, 199 aa)
  Mo-molybdopterin + GTP + H(+) = Mo-molybdopterin guanine dinucleotide + diphosphate
- MobB, Molybdopterin-guanine dinucleotide biosynthesis adapter protein (COG1763): MEXAM1_RS14370 (WP_012753170.1, 178 aa)
- ThiF, Molybdopterin biosynthesis adenylyltransferase (COG0476; EC 2.7.7.80): MEXAM1_RS07320 (WP_158022427.1, 272 aa)
  [molybdopterin-synthase sulfur-carrier protein]-C-terminal Gly-Gly + ATP + H(+) = [molybdopterin-synthase sulfur-carrier protein]-C-terminal Gly-Gly-AMP + diphosphate
- MoeA, Molybdopterin Mo-transferase (COG0303; EC 2.10.1.1): MEXAM1_RS03995 (WP_012752219.1, 336 aa), MEXAM1_RS14360 (WP_003606453.1, 361 aa), MEXAM1_RS14365 (WP_012753169.1, 658 aa), MEXAM1_RS14375 (WP_012753171.1, 416 aa), MEXAM1_RS24260 (WP_015857604.1, 407 aa), MEXAM1_RS26930 (WP_012753712.1, 418 aa)
  adenylyl-molybdopterin + molybdate = Mo-molybdopterin + AMP + H(+)
- MoaB, Molybdopterin adenylyltransferase MoaB/MogA (COG0521; EC 2.7.7.75): MEXAM1_RS03715 (WP_012752198.1, 185 aa), MEXAM1_RS12445 (WP_009864996.1, 179 aa)
  molybdopterin + ATP + H(+) = adenylyl-molybdopterin + diphosphate
